UDP-N-acetyl-alpha-D-glucosamine biosynthesis in Acidianus ambivalens

Class: Nucleotide-sugar biosynthesis. Proteins placed by automatic annotation (unreviewed entries).

Sub-pathway: UDP-N-acetyl-alpha-D-glucosamine from N-acetyl-alpha-D-glucosamine 1-phosphate
Step 1 of 1: UDP-N-acetylglucosamine diphosphorylase (EC 2.7.7.23); glucosamine-1-phosphate N-acetyltransferase (EC 2.3.1.157). Genes: D1866_11985 (A0A650CXS4)
  N-acetyl-alpha-D-glucosamine 1-phosphate + UTP + H(+) = UDP-N-acetyl-alpha-D-glucosamine + diphosphate [RHEA:13509]
  alpha-D-glucosamine 1-phosphate + acetyl-CoA = N-acetyl-alpha-D-glucosamine 1-phosphate + CoA + H(+) [RHEA:13725]
